5-phospho-alpha-D-ribose 1-diphosphate biosynthesis in Bordetella ansorpii

Class: Metabolic intermediate biosynthesis. Proteins placed by automatic annotation (unreviewed entries).

Sub-pathway: 5-phospho-alpha-D-ribose 1-diphosphate from D-ribose 5-phosphate (route I)
Step 1 of 1: ribose-phosphate diphosphokinase (EC 2.7.6.1). Genes: prsA (SAMEA3906486_02670, A0A157P337)
  D-ribose 5-phosphate + ATP = 5-phospho-alpha-D-ribose 1-diphosphate + AMP + H(+) [RHEA:15609]

Sub-pathway: 5-phospho-alpha-D-ribose 1-diphosphate from D-ribose 5-phosphate (route II)
Step 3 of 3: ribose 1,5-bisphosphate phosphokinase (EC 2.7.4.23). Genes: phnN (SAMEA3906486_03552, A0A157SM41)
  alpha-D-ribose 1,5-bisphosphate + ATP = 5-phospho-alpha-D-ribose 1-diphosphate + ADP [RHEA:20109]
